L-arginine biosynthesis in Chitinophaga varians

Class: Amino-acid biosynthesis. Proteins placed by automatic annotation (unreviewed entries).

Sub-pathway: N(2)-acetyl-L-ornithine from L-glutamate
Step 2 of 4: acetylglutamate kinase (EC 2.7.2.8). Genes: argB (HGH92_05215, A0A847RWH6)
  N-acetyl-L-glutamate + ATP = N-acetyl-L-glutamyl 5-phosphate + ADP [RHEA:14629]
Step 3 of 4: N-acetyl-gamma-glutamyl-phosphate reductase (EC 1.2.1.38). Genes: argC (HGH92_05230, A0A847RPS8)
  N-acetyl-L-glutamate 5-semialdehyde + phosphate + NADP(+) = N-acetyl-L-glutamyl 5-phosphate + NADPH + H(+) [RHEA:21588]

Sub-pathway: carbamoyl phosphate from bicarbonate
Step 1 of 1: carbamoyl-phosphate synthase (glutamine-hydrolyzing) (EC 6.3.5.5). Genes: carA (HGH92_15875, A0A847RS59)
  hydrogencarbonate + L-glutamine + 2 ATP + H2O = carbamoyl phosphate + L-glutamate + 2 ADP + phosphate + 2 H(+) [RHEA:18633]
  L-glutamine + H2O = L-glutamate + NH4(+) [RHEA:15889]

Sub-pathway: L-arginine from L-ornithine and carbamoyl phosphate
Step 3 of 3: argininosuccinate lyase (EC 4.3.2.1). Genes: argH (HGH92_05205, A0A847R9D6)
  2-(N(omega)-L-arginino)succinate = fumarate + L-arginine [RHEA:24020]

Not placed at a step:
Member: N-succinylornithine carbamoyltransferase (EC 2.1.3.11). Genes: argF' (HGH92_05220, A0A847RL49)
  N(2)-succinyl-L-ornithine + carbamoyl phosphate = N(2)-succinyl-L-citrulline + phosphate + H(+) [RHEA:25884]
Other members. Genes: argG (HGH92_05235, A0A847RSB9)
